A KEGG organism pathway
Organism: Bos indicus (zebu cattle) (Eukaryotes > Animals > Mammals > Artiodactyla)
The steps and any description are KEGG's general ones. This genome's genes are matched to them by orthology.

## Interactions and regulation (reference wiring, genes placed by orthology)
Key: -> activation, -| inhibition, => induced expression, =| repressed expression, --- binding, -+- dissociation, ..> indirect effect, -/- lost interaction, ... state change.
L-Noradrenaline -> ADRB1/ADRB2/ADRB3; ADRA1A/ADRA1B/ADRA1D
ADRB1/ADRB2/ADRB3 -> 109567291 [GNAS]/109567292 [GNAS]
109567291 [GNAS]/109567292 [GNAS] -> ADCY1 group (ADCY1, ADCY2, ADCY3, ADCY4, ADCY5, ADCY6, ADCY7, ADCY8, ADCY9)
ADCY1 group -> 3',5'-Cyclic AMP
3',5'-Cyclic AMP -> PRKACB/PRKACA
PRKACB/PRKACA ..> VAMP2
ADRA1A/ADRA1B/ADRA1D -> GNAQ
GNAQ -> PLCB3 group (PLCB3, PLCB2, PLCB1, PLCB4)
PLCB3 group -> Diacylglycerol; D-myo-Inositol 1,4,5-trisphosphate
Diacylglycerol -> PRKCA/PRKCB/PRKCG
D-myo-Inositol 1,4,5-trisphosphate -> ITPR1/ITPR2/ITPR3
Acetylcholine -> CHRM3
CHRM3 -> GNAQ
Calcium cation -> CALML4 group (CALML4, CALM1, CALM2, CALML6, CALM3, 109568081 [CALM], 109575003 [CALM])
Calcium cation ..> KCNN4; KCNMA1; BEST2; AQP5
CALML4 group -> NOS1
NOS1 -> Nitric oxide
Nitric oxide -> GUCY1A2 group (GUCY1A2, GUCY1A1, GUCY1B1, 109566993 [GUCY1B], 109570893 [GUCY1B])
GUCY1A2 group -> 3',5'-Cyclic GMP
3',5'-Cyclic GMP -> PRKG2
PRKG2 -> CD38/BST1
CD38/BST1 -> Cyclic ADP-ribose
Cyclic ADP-ribose -> RYR3
AQP5 ... AQP5

## Genes
109556000: alpha-amylase 2B [K01176; EC 3.2.1.1]
AMY2B (109556002): alpha-amylase 2B [K01176; EC 3.2.1.1]
CD38 (109560687): ADP-ribosyl cyclase/cyclic ADP-ribose hydrolase 1 isoform X1 [K01242; EC 3.2.2.6, 2.4.99.20]
FXYD2 (109569778): sodium/potassium-transporting ATPase subunit gamma isoform X1 [K01538]
ATP1A1 (109555876): sodium/potassium-transporting ATPase subunit alpha-1 [K01539; EC 7.2.2.13]
ATP1A3 (109571737): LOW QUALITY PROTEIN: sodium/potassium-transporting ATPase subunit alpha-3 [K01539; EC 7.2.2.13]
ATP1A4 (109578704): sodium/potassium-transporting ATPase subunit alpha-4 [K01539; EC 7.2.2.13]
109578722: sodium/potassium-transporting ATPase subunit alpha-2 [K01539; EC 7.2.2.13]
ATP1B4 (109555144): protein ATP1B4 isoform X1 [K01540]
ATP1B3 (109559642): sodium/potassium-transporting ATPase subunit beta-3 [K01540]
ATP1B1 (109570324): sodium/potassium-transporting ATPase subunit beta-1 [K01540]
ATP1B2 (109574423): sodium/potassium-transporting ATPase subunit beta-2 [K01540]
CALML4 (109564712): calmodulin-like protein 4 isoform X1 [K02183]
CALM1 (109565417): calmodulin [K02183]
CALM2 (109566056): calmodulin [K02183]
109568081: calmodulin-like [K02183]
CALML6 (109570679): LOW QUALITY PROTEIN: calmodulin-like protein 6 [K02183]
CALM3 (109572535): calmodulin isoform X1 [K02183]
109575003: calmodulin-alpha-like [K02183]
PRKCA (109573366): protein kinase C alpha type [K02677; EC 2.7.11.13]
CHRM3 (109553948): muscarinic acetylcholine receptor M3 [K04131]
ADRA1A (109563154): alpha-1A adrenergic receptor [K04135]
ADRA1B (109562263): alpha-1B adrenergic receptor [K04136]
ADRA1D (109567181): alpha-1D adrenergic receptor [K04137]
ADRB1 (109553237): beta-1 adrenergic receptor [K04141]
ADRB2 (109562177): beta-2 adrenergic receptor [K04142]
ADRB3 (109553308): beta-3 adrenergic receptor isoform X1 [K04143]
PRKACB (109556827): LOW QUALITY PROTEIN: cAMP-dependent protein kinase catalytic subunit beta [K04345; EC 2.7.11.11]
PRKACA (109561498): cAMP-dependent protein kinase catalytic subunit alpha [K04345; EC 2.7.11.11]
109567291: guanine nucleotide-binding protein G(s) subunit alpha isoforms XLas-like [K04632]
109567292: neuroendocrine secretory protein 55 [K04632]
GNAQ (109562978): guanine nucleotide-binding protein G(q) subunit alpha [K04634]
KCNMA1 (109553636): calcium-activated potassium channel subunit alpha-1 [K04936]
KCNN4 (109573042): intermediate conductance calcium-activated potassium channel protein 4 [K04945]
ITPR1 (109576135): LOW QUALITY PROTEIN: inositol 1,4,5-trisphosphate receptor type 1 [K04958]
ITPR2 (109558547): inositol 1,4,5-trisphosphate receptor type 2 [K04959]
ITPR3 (109576552): inositol 1,4,5-trisphosphate receptor type 3 [K04960]
RYR3 (109564326): ryanodine receptor 3 [K04963]
TRPV6 (109557742): transient receptor potential cation channel subfamily V member 6 [K04975]
SLC9A1 (109573208): sodium/hydrogen exchanger 1 [K05742]
ATP2B3 (109555546): plasma membrane calcium-transporting ATPase 3 [K05850; EC 7.2.2.10]
ATP2B1 (109558967): plasma membrane calcium-transporting ATPase 1 isoform X1 [K05850; EC 7.2.2.10]
ATP2B4 (109570406): plasma membrane calcium-transporting ATPase 4 isoform X1 [K05850; EC 7.2.2.10]
ATP2B2 (109576121): plasma membrane calcium-transporting ATPase 2 isoform X1 [K05850; EC 7.2.2.10]
PLCB3 (109554384): 1-phosphatidylinositol 4,5-bisphosphate phosphodiesterase beta-3 [K05858; EC 3.1.4.11]
PLCB2 (109564927): LOW QUALITY PROTEIN: 1-phosphatidylinositol 4,5-bisphosphate phosphodiesterase beta-2 [K05858; EC 3.1.4.11]
PLCB1 (109567852): 1-phosphatidylinositol 4,5-bisphosphate phosphodiesterase beta-1 isoform X1 [K05858; EC 3.1.4.11]
PLCB4 (109567854): 1-phosphatidylinositol 4,5-bisphosphate phosphodiesterase beta-4 isoform X1 [K05858; EC 3.1.4.11]
ADCY1 (109557525): adenylate cyclase type 1 [K08041; EC 4.6.1.1]
ADCY2 (109574822): adenylate cyclase type 2 [K08042; EC 4.6.1.1]
ADCY3 (109566330): adenylate cyclase type 3 [K08043; EC 4.6.1.1]
ADCY4 (109564199): adenylate cyclase type 4 [K08044; EC 4.6.1.1]
ADCY5 (109555842): adenylate cyclase type 5 [K08045; EC 4.6.1.1]
ADCY6 (109559159): adenylate cyclase type 6 isoform X1 [K08046; EC 4.6.1.1]
ADCY7 (109572478): adenylate cyclase type 7 isoform X1 [K08047; EC 4.6.1.1]
ADCY8 (109568647): adenylate cyclase type 8 isoform X1 [K08048; EC 4.6.1.1]
ADCY9 (109578364): adenylate cyclase type 9 isoform X1 [K08049; EC 4.6.1.1]
AQP5 (109559124): aquaporin-5 [K09867]
SLC12A2 (109561838): solute carrier family 12 (sodium/potassium/chloride transporter), member 2 [K10951]
GUCY1A2 (109570022): guanylate cyclase soluble subunit alpha-2 [K12318; EC 4.6.1.2]
GUCY1A1 (109571318): guanylate cyclase soluble subunit alpha-3 [K12318; EC 4.6.1.2]
109566993: guanylate cyclase soluble subunit beta-2-like [K12319; EC 4.6.1.2]
GUCY1B1 (109570892): guanylate cyclase soluble subunit beta-1 [K12319; EC 4.6.1.2]
109570893: uncharacterized protein LOC109570893 [K12319; EC 4.6.1.2]
LPO (109573422): lactoperoxidase isoform X1 [K12550; EC 1.11.1.7]
NOS1 (109571319): nitric oxide synthase, brain [K13240; EC 1.14.13.39]
VAMP2 (109573617): vesicle-associated membrane protein 2 [K13504]
SLC4A2 (109557799): solute carrier family 4 (anion exchanger), member 2 [K13855]
BEST2 (109560901): bestrophin-2 [K13879]
109568057: cystatin-C [K13899]
DMBT1 (109553125): deleted in malignant brain tumors 1 protein [K13912]
109579033: deleted in malignant brain tumors 1 protein [K13912]
109558397: lysozyme C, tracheal isozyme-like [K13915; EC 3.2.1.17]
109558398: lysozyme C, tracheal isozyme-like [K13915; EC 3.2.1.17]
109558711: lysozyme C, intestinal isozyme [K13915; EC 3.2.1.17]
109558712: lysozyme C-1 [K13915; EC 3.2.1.17]
109558713: lysozyme C-2 [K13915; EC 3.2.1.17]
109558714: lysozyme C-2-like [K13915; EC 3.2.1.17]
109559236: lysozyme C, milk isozyme [K13915; EC 3.2.1.17]
109559237: lysozyme C, tracheal isozyme [K13915; EC 3.2.1.17]
109559238: lysozyme C, tracheal isozyme-like [K13915; EC 3.2.1.17]
109559240: lysozyme C-2-like [K13915; EC 3.2.1.17]
109559241: lysozyme C, non-stomach isozyme [K13915; EC 3.2.1.17]
109575889: cathelicidin-4-like [K13916]
109575890: cathelicidin-4-like [K13916]
109575948: cathelicidin-5 [K13916]
109575951: cathelicidin-2 [K13916]
109575953: cathelicidin-3 [K13916]
109575954: cathelicidin-1-like [K13916]
109575955: cathelicidin-1 [K13916]
109575968: cathelicidin-7 [K13916]
109575975: cathelicidin-4 [K13916]
109575985: LOW QUALITY PROTEIN: cathelicidin-6-like [K13916]
BST1 (109560088): ADP-ribosyl cyclase/cyclic ADP-ribose hydrolase 2 [K18152; EC 3.2.2.6, 2.4.99.20]
PRKG2 (109560622): cGMP-dependent protein kinase 2 [K19477; EC 2.7.11.12]
PRKCB (109578560): protein kinase C beta type isoform X1 [K19662; EC 2.7.11.13]
PRKCG (109572998): protein kinase C gamma type [K19663; EC 2.7.11.13]

The pathway described above: Salivary secretion - Bos indicus (zebu cattle)
KEGG pathway biu04970
Class: Organismal Systems > Digestive system
